Lipid IV(A) biosynthesis in Caballeronia cordobensis

Class: Glycolipid biosynthesis. Proteins placed by automatic annotation (unreviewed entries).

Sub-pathway: lipid IV(A) from (3R)-3-hydroxytetradecanoyl-[acyl-carrier-protein] and UDP-N-acetyl-alpha-D-glucosamine
Step 1 of 6: acyl-[acyl-carrier-protein]--UDP-N-acetylglucosamine O-acyltransferase (EC 2.3.1.129). Genes: lpxA (AWB70_01149, A0A158FPD2)
  a (3R)-hydroxyacyl-[ACP] + UDP-N-acetyl-alpha-D-glucosamine = a UDP-3-O-[(3R)-3-hydroxyacyl]-N-acetyl-alpha-D-glucosamine + holo-[ACP] [RHEA:67812]
Step 2 of 6: UDP-3-O-acyl-N-acetylglucosamine deacetylase (EC 3.5.1.108). Genes: lpxC (AWB70_05865, A0A158J5N1)
  a UDP-3-O-[(3R)-3-hydroxyacyl]-N-acetyl-alpha-D-glucosamine + H2O = a UDP-3-O-[(3R)-3-hydroxyacyl]-alpha-D-glucosamine + acetate [RHEA:67816]
Step 4 of 6: UDP-2,3-diacylglucosamine diphosphatase (EC 3.6.1.54). Genes: lpxH (AWB70_04849, A0A158II30)
  UDP-2-N,3-O-bis[(3R)-3-hydroxytetradecanoyl]-alpha-D-glucosamine + H2O = 2-N,3-O-bis[(3R)-3-hydroxytetradecanoyl]-alpha-D-glucosaminyl 1-phosphate + UMP + 2 H(+) [RHEA:25213]
Step 6 of 6: tetraacyldisaccharide 4'-kinase (EC 2.7.1.130). Genes: lpxK (AWB70_06314, A0A158JCP4)
  a lipid A disaccharide + ATP = a lipid IVA + ADP + H(+) [RHEA:67840]
